CMP-3-deoxy-D-manno-octulosonate biosynthesis in Teichococcus rhizosphaerae

Class: Nucleotide-sugar biosynthesis. Proteins placed by automatic annotation (unreviewed entries).

Sub-pathway: CMP-3-deoxy-D-manno-octulosonate from 3-deoxy-D-manno-octulosonate and CTP
Step 1 of 1: 3-deoxy-manno-octulosonate cytidylyltransferase (EC 2.7.7.38). Genes: kdsB (CR162_15845, A0A2C7AB86)
  3-deoxy-alpha-D-manno-oct-2-ulosonate + CTP = CMP-3-deoxy-beta-D-manno-octulosonate + diphosphate [RHEA:23448]
